Organism: Rattus norvegicus (translated from human by orthology)

Regulation collected from pathway and interaction resources:
Binding partners, no direction known: A6K4S2 [HINT, IntAct; PMID 23263864, 33961781]; Magmas-ps1 [HINT, IntAct; PMID 23263864, 33961781]

Target: A6HTW7
Identifier: A6HTW7